MapMan bin: RNA processing > pre-mRNA splicing > spliceosome assembly and disassembly > RNA helicase activities > RNA helicase (Prp22)
Species: Lotus japonicus
Database: MapMan bin assignment (PLAZA 5.0)
Identifier: 16.2.7.1.7
Parent bin: RNA processing > pre-mRNA splicing > spliceosome assembly and disassembly > RNA helicase activities

Genes assigned to this bin (1):
- Lj1g0019901
